# Photosynthesis > photophosphorylation > chlororespiration > non-heme diiron quinol oxidase (PTOX)

Organism: Setaria viridis
Source: MapMan bin assignment (PLAZA 5.0)

Genes assigned to this bin (1):
- LOC117849475 (ubiquinol oxidase 4, chloroplastic/chromoplastic)

Identifier: 1.1.8.2
Parent bin: Photosynthesis > photophosphorylation > chlororespiration
